One subsystem of 61621 (GEMsforTrophicLevels), a genome-scale metabolic model of Rhinopithecus bieti: 10 reactions and 11 genes.

1. HMR_3861, EC 2.6.1.1
   3-sulfinoalanine + AKG + H+ -> 3-sulfinylpyruvic acid + glutamate  (cytosol)
   Genes: GOT1

2. HMR_3851
   3-sulfinylpyruvic acid + H2O -> H+ + pyruvate + sulfite  (cytosol)

3. HMR_3866
   3-sulfinylpyruvic acid + H2O -> H+ + pyruvate + sulfite  (mitochondria)

4. Histamine N-Methyltransferase, EC 2.1.1.8
   SAM + THF -> 5-methyl-THF + SAH  (cytosol)
   Genes: HNMT

5. HMR_4187, EC 3.1.3.7
   H2O + PAPS -> adenylyl sulfate + Pi  (cytosol)
   Genes: BPNT1 or BPNT2
   Evidence: PMID 10224133

6. HMR_4188
   2 H+ + 4 NADPH + PAPS -> activated sulphur + 3 H2O + 4 NADP+ + PAP  (cytosol)

7. HMR_4084, EC 3.1.3.7
   H2O + PAP -> AMP + Pi  (cytosol)
   Genes: BPNT1 or BPNT2
   Evidence: PMID 10224133

8. S-Adenosyl-L-Methionine:Sarcosine N-Methyltransferase, EC 1.5.8.4
   dimethylglycine + H+ + SAH -> SAM + sarcosine  (cytosol)
   Genes: SARDH or DMGDH

9. HMR_4840, EC 1.1.1.50
   H2O + H2S2O3 -> 2 H+ + H2S + sulfate  (cytosol)
   Genes: AKR1C4

10. HMR_4842, EC 1.2.1.5
   SAM -> activated methyl group + SAH  (cytosol)
   Genes: ALDH1A3 or LOC108518605 or ALDH3B1 or ALDH3A1

Subsystem: Sulfur metabolism